# Solute transport > carrier-mediated transport > MFS superfamily > SP family > hexose transporter (SGB/GlcT)

Organism: Oryza sativa Kitaake
Source: MapMan bin assignment (PLAZA 5.0)

Genes assigned to this bin (3):
- OsKitaake02g122000
- OsKitaake09g088800
- OsKitaake01g022900

Identifier: 24.2.2.1.1
Parent bin: Solute transport > carrier-mediated transport > MFS superfamily > SP family
